EMBL GEMs Thermodesulfovibrio yellowstonii DSM 11347: Lipopolysaccharide Biosynthesis / Recycling
Organism: Thermodesulfovibrio yellowstonii DSM 11347
59 reactions and 23 genes.
The model file names no subsystems; reactions are grouped by the subsystem or pathway that their identifiers have in BiGG, VMH, KEGG or MetaCyc, so a group may be only a fragment of its pathway.

- D-Arabinose 5-phosphate + H2O + Phosphoenolpyruvate => 3-Deoxy-D-manno-octulosonate 8-phosphate + Phosphate in the cytosol. 3-deoxy -D-manno-octulosonic -acid 8-phosphate synthase (EC 2.5.1.55), encoded by YP_002249520.1.
- H2O + 3-Deoxy-D-manno-octulosonate 8-phosphate => 3-Deoxy-D-manno-2-octulosonate + Phosphate in the cytosol. 3-deoxy-manno-octulosonate-8-phosphatase (EC 3.1.3.45), encoded by YP_002248072.1.
- CTP + 3-Deoxy-D-manno-2-octulosonate => CMP-3-deoxy-D-manno-octulosonate + Diphosphate in the cytosol. 3-deoxy-manno-octulosonate cytidylyltransferase (EC 2.7.7.38), encoded by YP_002247865.1.
- CMP-3-deoxy-D-manno-octulosonate + 2,3,2'3'-Tetrakis(beta-hydroxymyristoyl)-D-glucosaminyl-1,6-beta-D-glucosamine 1,4'-bisphosphate => CMP + H+ + KDO-lipid IV(A) in the cytosol. 3-deoxy-D-manno-octulosonic acid transferase (EC 2.4.99.12), encoded by YP_002248667.1.
- CMP-3-deoxy-D-manno-octulosonate + KDO-lipid IV(A) => CMP + H+ + KDO(2)-lipid IV(A) in the cytosol. 3-deoxy-D-manno-octulosonic acid transferase (EC 2.4.99.13), encoded by YP_002248667.1.
- Dodecanoyl-ACP (n-C12:0ACP) + KDO(2)-lipid IV(A) => Acyl carrier protein + KDO(2)-lipid IV(A) with laurate in the cytosol. Endotoxin Synthesis (lauroyl transferase) (EC 2.3.1.241), encoded by YP_002249880.1.
- (R)-3-Hydroxytetradecanoyl-[acyl-carrier protein] + UDP-N-acetyl-D-glucosamine <=> Acyl carrier protein + UDP-3-O-(3-hydroxytetradecanoyl)-N-acetylglucosamine in the cytosol. UDP-N-acetylglucosamine acyltransferase (EC 2.3.1.129), encoded by YP_002247942.1.
- (R)-3-Hydroxytetradecanoyl-[acyl-carrier protein] + UDP-2-N-acetylglucose-2,3-diamine <=> Acyl carrier protein + H+ + UDP-3-N-(3-hydroxytetradecanoyl)-2-N-acetylglucosediamine in the cytosol. UDP-2-N-acetylglucose-2,3-diamine acyltransferase, encoded by YP_002247942.1.
- H2O + UDP-3-N-(3-hydroxytetradecanoyl)-2-N-acetylglucosediamine => Acetate + UDP-3-N-(3-hydroxytetradecanoyl)-glucose-2,3-diamine in the cytosol. UDP-3-N-2-N-acetylglucosediamine deacetylase, no gene assigned.
- (R)-3-Hydroxytetradecanoyl-[acyl-carrier protein] + UDP-3-N-(3-hydroxytetradecanoyl)-glucose-2,3-diamine => Acyl carrier protein + H+ + UDP-2,3-bis(3-hydroxytetradecanoyl)glucosediamine in the cytosol. UDP-3-N-(3-hydroxymyristoyl)glucosediamine 2-N-acyltransferase, encoded by YP_002247944.1.
- 2,3-Bis(3-hydroxytetradecanoyl)-beta-D-glucosediamine 1-phosphate + UDP-2,3-bis(3-hydroxytetradecanoyl)glucosediamine => H+ + UDP + Lipid A Disaccharide (glucosediaminyl) in the cytosol. Lipid A disaccaride synthase (glucosediaminyl), encoded by YP_002248668.1.
- ATP + Lipid A Disaccharide (glucosediaminyl) => ADP + H+ + 2,3,2'3'-Tetrakis(beta-hydroxymyristoyl)-D-glucosaminyl-1,6-beta-D-glucosediaminyl 1,4'-bisphosphate in the cytosol. Tetraacyldisaccharide 4'kinase (glucosediaminyl), encoded by YP_002248198.1.
- CMP-3-deoxy-D-manno-octulosonate + 2,3,2'3'-Tetrakis(beta-hydroxymyristoyl)-D-glucosaminyl-1,6-beta-D-glucosediaminyl 1,4'-bisphosphate => CMP + H+ + KDO-lipid IV(A) (glucosediaminyl) in the cytosol. 3-deoxy-D-manno-octulosonic acid transferase (glucosediaminyl), encoded by YP_002248667.1.
- CMP-3-deoxy-D-manno-octulosonate + KDO-lipid IV(A) (glucosediaminyl) => CMP + H+ + KDO(2)-lipid IV(A) (glucosediaminyl) in the cytosol. 3-deoxy-D-manno-octulosonic acid transferase (glucosediaminyl), encoded by YP_002248667.1.
- Dodecanoyl-ACP (n-C12:0ACP) + KDO(2)-lipid IV(A) (glucosediaminyl) => Acyl carrier protein + KDO(2)-lipid IV(A) with laurate (glucosediaminyl) in the cytosol. Endotoxin Synthesis (lauroyl transferase) (glucosediaminyl), no gene assigned.
- Myristoyl-ACP (n-C14:0ACP) + KDO(2)-lipid IV(A) with laurate (glucosediaminyl) => Acyl carrier protein + KDO(2)-lipid (A) (glucosediaminyl) in the cytosol. Endotoxin Synthesis (myristoyl transferase) (glucosediaminyl), no gene assigned.
- ADP-L-glycero-D-manno-heptose + KDO(2)-lipid (A) (glucosediaminyl) => ADP + H+ + Heptosyl-kdo2-lipidA (glucosediaminyl) in the cytosol. Heptosyltransferase I (LPS core synthesis) (glucosediaminyl), encoded by YP_002248781.1.
- ADP-L-glycero-D-manno-heptose + Heptosyl-kdo2-lipidA (glucosediaminyl) => ADP + H+ + Heptosyl-heptosyl-kdo2-lipidA (glucosediaminyl) in the cytosol. Heptosyltransferase II (LPS core synthesis) (glucosediaminyl), encoded by YP_002248782.1.
- UDPglucose + Heptosyl-heptosyl-kdo2-lipidA (glucosediaminyl) => H+ + UDP + Glucosyl-heptosyl-heptosyl-kdo2-lipidA (glucosediamine) in the cytosol. Glucosyltransferase (LPS core synthesis) (glucosediamine) (glucosyl-(1->4Hep1)-heptosyl-(1->3)-heptosyl-(1->5)-kdo2-lipidA), encoded by YP_002249882.1.
- ADP-L-glycero-D-manno-heptose + Glucosyl-heptosyl-heptosyl-kdo2-lipidA (glucosediamine) => ADP + H+ + Heptosyl-glucosyl-heptosyl-heptosyl-kdo2-lipidA (glucosediamine) in the cytosol. Heptosyltransferase (LPS core synthesis) (glucosediamine) (heptosyl-(1->3Hep2)-glucosyl-(1->4Hep1)-heptosyl-(1->3)-heptosyl-(1->5)-kdo2-lipidA), no gene assigned.
- ATP [cytosol] + H2O [cytosol] + Heptosyl-glucosyl-heptosyl-heptosyl-kdo2-lipidA (glucosediamine) [cytosol] => ADP [cytosol] + H+ [cytosol] + Phosphate [cytosol] + Heptosyl-glucosyl-heptosyl-heptosyl-kdo2-lipidA (glucosediamine) [periplasm]. Geobacter metallireucens modelified lipid A transport via ABC system (periplasm), encoded by YP_002249881.1.
- Undecaprenyl phosphate-4-amino-4-deoxy-L-arabinose + Heptosyl-glucosyl-heptosyl-heptosyl-kdo2-lipidA (glucosediamine) => Undecaprenyl phosphate + 4-Amino-4-deoxy-L-arabinose modified core oligosaccharide lipid A (G. metallireducens, variant 2) in the periplasm. 4-amino-4-deoxy-L-arabinotransferase (LPS lipid A modification, periplasmic face of membrane)), encoded by YP_002249606.1.
- ATP [cytosol] + H2O [cytosol] + 4-Amino-4-deoxy-L-arabinose modified core oligosaccharide lipid A (G. metallireducens, variant 2) [periplasm] => ADP [cytosol] + H+ [cytosol] + Phosphate [cytosol] + 4-Amino-4-deoxy-L-arabinose modified core oligosaccharide lipid A (G. metallireducens, variant 2) [extracellular space]. G. metallireducens core lipid A transport via ABC system (periplasm to extracellular), no gene assigned.
- Undecaprenyl phosphate [periplasm] => Undecaprenyl phosphate [cytosol]. Undecaprenyl phosphate transport (cytoplasm to periplasm), no gene assigned.
- Undecaprenyl phosphate + UDPgalactose => UMP + Undecaprenyl-diphosphate-galactose in the cytosol. Galactosyltransferase LPS O antigen biosynthesis, no gene assigned.
- DTDP-L-rhamnose + Undecaprenyl-diphosphate-galactose => DTDP + H+ + Undecaprenyl-diphosphate-galactose-rhamnose in the cytosol. Rhamnosyl transferase LPS O antigen biosynthesis, no gene assigned.
- GDP-D-mannose + Undecaprenyl-diphosphate-galactose-rhamnose => GDP + H+ + Undecaprenyl-diphosphate-galactose-rhamnose-mannose in the cytosol. Mannosyl transferase LPS O antigen biosynthesis, no gene assigned.
- Undecaprenyl-diphosphate-galactose-rhamnose-mannose + CDP-abequose => CDP + H+ + Undecaprenyl diphosphate galactose-rhamnose-mannose-abequose in the cytosol. Abequosyl transferase LPS O antigen biosynthesis, no gene assigned.
- Undecaprenyl phosphate + Uridine 5''-diphospho-{beta}-4-deoxy-4-formamido-L-arabinose => Undecaprenyl phosphate-4-amino-4-formyl-L-arabinose + UDP in the cytosol. Undecaprenyl phosphate-L-Ara4FN transferase, encoded by YP_002248431.1.
- H2O + Undecaprenyl phosphate-4-amino-4-formyl-L-arabinose => Formate + Undecaprenyl phosphate-4-amino-4-deoxy-L-arabinose in the cytosol. Undecaprenyl phosphate-L-Ara4FN formylase, no gene assigned.
- Undecaprenyl phosphate-4-amino-4-deoxy-L-arabinose [cytosol] => Undecaprenyl phosphate-4-amino-4-deoxy-L-arabinose [periplasm]. Transport (cytoplasm to periplasm), no gene assigned.
- Undecaprenyl phosphate-4-amino-4-deoxy-L-arabinose + Heptosyl-glucosyl-heptosyl-heptosyl-kdo2-lipidA => Undecaprenyl phosphate + 4-Amino-4-deoxy-L-arabinose modified core oligosaccharide lipid A (G. metallireducens, variant 1) in the periplasm. 4-amino-4-deoxy-L-arabinotransferase (LPS lipid A modification, periplasmic face of membrane)), encoded by YP_002249606.1.
- ATP [cytosol] + H2O [cytosol] + 4-Amino-4-deoxy-L-arabinose modified core oligosaccharide lipid A (G. metallireducens, variant 1) [periplasm] => ADP [cytosol] + H+ [cytosol] + Phosphate [cytosol] + 4-Amino-4-deoxy-L-arabinose modified core oligosaccharide lipid A (G. metallireducens, variant 1) [extracellular space]. G. metallireducens core lipid A transport via ABC system (periplasm to extracellular), no gene assigned.
- H2O + UDP-2,3-bis(3-hydroxytetradecanoyl)glucosediamine => 2 H+ + UMP + 2,3-Bis(3-hydroxytetradecanoyl)-beta-D-glucosediamine 1-phosphate in the cytosol. UDP-N-2,N-3-di-(3-hydroxyacyl)glucosediamine pyrophosphatase, no gene assigned.
- H2O + UDP-3-O-(3-hydroxytetradecanoyl)-N-acetylglucosamine => Acetate + UDP-3-O-(3-hydroxytetradecanoyl)-D-glucosamine in the cytosol. UDP-3-O-acetylglucosamine deacetylase (EC 3.5.1.108), encoded by YP_002248766.1.
- (R)-3-Hydroxytetradecanoyl-[acyl-carrier protein] + UDP-3-O-(3-hydroxytetradecanoyl)-D-glucosamine => Acyl carrier protein + H+ + UDP-2,3-bis(3-hydroxytetradecanoyl)glucosamine in the cytosol. UDP-3-O-(3-hydroxymyristoyl)glucosamine acyltransferase (EC 2.3.1.191), encoded by YP_002247944.1.
- 2,3-Bis(3-hydroxytetradecanoyl)-beta-D-glucosaminyl 1-phosphate + UDP-2,3-bis(3-hydroxytetradecanoyl)glucosamine => H+ + Lipid A Disaccharide + UDP in the cytosol. Lipid A disaccaride synthase (EC 2.4.1.182), encoded by YP_002248668.1.
- ATP + Lipid A Disaccharide => ADP + H+ + 2,3,2'3'-Tetrakis(beta-hydroxymyristoyl)-D-glucosaminyl-1,6-beta-D-glucosamine 1,4'-bisphosphate in the cytosol. Tetraacyldisaccharide 4'kinase (EC 2.7.1.130), encoded by YP_002248198.1.
- H2O + UDP-2,3-bis(3-hydroxytetradecanoyl)glucosamine => 2 H+ + 2,3-Bis(3-hydroxytetradecanoyl)-beta-D-glucosaminyl 1-phosphate + UMP in the cytosol. UDP-sugar hydrolase (EC 3.6.1.54), no gene assigned.
- KDO(2)-lipid IV(A) with laurate + Myristoyl-ACP (n-C14:0ACP) => Acyl carrier protein + KDO(2)-lipid (A) in the cytosol. Endotoxin Synthesis (myristoyl transferase) (EC 2.3.1.243), no gene assigned.
- ADP-L-glycero-D-manno-heptose + KDO(2)-lipid (A) => ADP + H+ + Heptosyl-kdo2-lipidA in the cytosol. Heptosyltransferase I (LPS core synthesis) (EC 2.4), encoded by YP_002248781.1 or YP_002249763.1.
- ADP-L-glycero-D-manno-heptose + Heptosyl-kdo2-lipidA => ADP + H+ + Heptosyl-heptosyl-kdo2-lipidA in the cytosol. Heptosyltransferase II (LPS core synthesis) (EC 2), encoded by YP_002248782.1.
- Heptosyl-heptosyl-kdo2-lipidA + UDPglucose => H+ + UDP + Glucosyl-heptosyl-heptosyl-kdo2-lipidA in the cytosol. Glucosyltransferase (LPS core synthesis) (glucosyl-(1->4Hep1)-heptosyl-(1->3)-heptosyl-(1->5)-kdo2-lipidA), encoded by YP_002249882.1.
- ADP-L-glycero-D-manno-heptose + Glucosyl-heptosyl-heptosyl-kdo2-lipidA => ADP + H+ + Heptosyl-glucosyl-heptosyl-heptosyl-kdo2-lipidA in the cytosol. Heptosyltransferase (LPS core synthesis) (heptosyl-(1->3Hep2)-glucosyl-(1->4Hep1)-heptosyl-(1->3)-heptosyl-(1->5)-kdo2-lipidA), no gene assigned.
- ATP [cytosol] + H2O [cytosol] + Heptosyl-glucosyl-heptosyl-heptosyl-kdo2-lipidA [cytosol] => ADP [cytosol] + H+ [cytosol] + Phosphate [cytosol] + Heptosyl-glucosyl-heptosyl-heptosyl-kdo2-lipidA [periplasm]. Geobacter metallireucens modelified lipid A transport via ABC system (periplasm), encoded by YP_002249881.1.
- ATP [cytosol] + H2O [cytosol] + KDO(2)-lipid (A) [cytosol] => ADP [cytosol] + H+ [cytosol] + Phosphate [cytosol] + KDO(2)-lipid (A) [periplasm]. Lipid A transport via ABC system (periplasm), encoded by YP_002249881.1.
- KDO(2)-lipid (A) + Phosphatidylethanolamine (dihexadec-9enoyl, n-C16:1) => 1,2-Diacyl-sn-glycerol (dihexadec-9-enoyl, n-C16:1) + Phosphoethanolamine KDO(2)-lipid (A) in the periplasm. Phosphoethanolamine transferase (c-C16:1), no gene assigned.
- Phosphoethanolamine KDO(2)-lipid (A) [periplasm] => Phosphoethanolamine KDO(2)-lipid (A) [extracellular space]. Phosphoethanolamine lipid A transport via vector (periplasm to extracellular), no gene assigned.
- KDO(2)-lipid (A) + Phosphatidylethanolamine (dioctadec-11-enoyl, n-C18:1) => 1,2-Diacyl-sn-glycerol (dioctadec-11-enoyl, n-C18:1) + Phosphoethanolamine KDO(2)-lipid (A) in the periplasm. Phosphoethanolamine transferase (c-C16:1), no gene assigned.
- Sedoheptulose 7-phosphate => D-Glycero-D-manno-heptose 7-phosphate in the cytosol. Sedoheptulose 7-phosphate isomerase (EC 5.3.1.28), encoded by YP_002248502.1.
- ATP + D-Glycero-D-manno-heptose 7-phosphate => ADP + D-Glycero-D-manno-heptose 1,7-bisphosphate + H+ in the cytosol. D-glycero-D-manno-heptose 7-phosphate kinase, encoded by YP_002248987.1 or YP_002249586.1.
- D-Glycero-D-manno-heptose 1,7-bisphosphate + H2O => D-Glycero-D-manno-heptose 1-phosphate + Phosphate in the cytosol. D-glycero-D-manno-heptose 1,7-bisphosphate phosphatase, no gene assigned.
- ATP + D-Glycero-D-manno-heptose 1-phosphate + H+ => ADP-D-glycero-D-manno-heptose + Diphosphate in the cytosol. D-glycero-D-manno-hepose 1-phosphate adenyltransferase (EC 2.7.7.70), encoded by YP_002248987.1 or YP_002249586.1.
- ADP-D-glycero-D-manno-heptose => ADP-L-glycero-D-manno-heptose in the cytosol. ADP-D-glycero-D-manno-heptose epimerase (EC 5.1.3.20), encoded by YP_002248049.1.
- NAD+ + UDP-N-acetyl-D-glucosamine <=> H+ + NADH + UDP-2-acetamido-2-deoxy-alpha-D-ribo-hexopyranos-3-ulose in the cytosol. UDP-N-acetylglucosamine 3-dehydrogenase, NAD-dependent, encoded by YP_002248670.1.
- L-Glutamate + UDP-2-acetamido-2-deoxy-alpha-D-ribo-hexopyranos-3-ulose <=> 2-Oxoglutarate + UDP-2-N-acetylglucose-2,3-diamine in the cytosol. UDP-2-acetamido-2-deoxy-alpha-D-ribo-hexopyranos-3-ulose 3-aminotransferase, encoded by YP_002248669.1.
- L-Glutamate + UDP-4-keto-pyranose <=> 2-Oxoglutarate + Uridine 5''-diphospho-{beta}-4-deoxy-4-amino-L-arabinose in the cytosol. UDP-4''-ketopentose:UDP-4-amino-4-deoxy-L-arabinose aminotransferase (EC 2.6.1.87), no gene assigned.
- 10-Formyltetrahydrofolate + Uridine 5''-diphospho-{beta}-4-deoxy-4-amino-L-arabinose => H+ + 5,6,7,8-Tetrahydrofolate + Uridine 5''-diphospho-{beta}-4-deoxy-4-formamido-L-arabinose in the cytosol. UDP-L-Ara4N formyltransferase (EC 2.1.2.13), no gene assigned.
- NAD+ + UDP-D-glucuronate => CO2 + NADH + UDP-4-keto-pyranose in the cytosol. UDP-glucuronate C-4'' decarboxylase (EC 1.1.1.305), no gene assigned.

Genes: YP_002248049.1, YP_002249880.1, YP_002249882.1, YP_002249881.1, YP_002248987.1, YP_002249586.1, YP_002248781.1, YP_002249763.1, YP_002248782.1, YP_002247865.1, YP_002248072.1, YP_002249520.1, YP_002249606.1, YP_002248668.1, YP_002248667.1, YP_002248502.1, YP_002248198.1, YP_002247944.1, YP_002248670.1, YP_002248669.1, YP_002247942.1, YP_002248766.1, YP_002248431.1